Aromatic amino acid biosynthesis in Ignisphaera aggregans DSM 17230

Genome GCA_000145985.1 (Crenarchaeota); 17 of 23 orthologous groups present.

- AroGA, 3-deoxy-D-arabino-heptulosonate 7-phosphate (DAHP) synthase (COG2876; EC 2.5.1.54): Igag_1732 (ADM28529.1, 330 aa)
  D-erythrose 4-phosphate + phosphoenolpyruvate + H2O = 7-phospho-2-dehydro-3-deoxy-D-arabino-heptonate + phosphate
- AroB, 3-dehydroquinate synthetase (COG0337; EC 4.2.3.4): Igag_1733 (ADM28530.1, 354 aa)
  7-phospho-2-dehydro-3-deoxy-D-arabino-heptonate = 3-dehydroquinate + phosphate
- AroD, 3-dehydroquinate dehydratase (COG0710; EC 4.2.1.10): Igag_1738 (ADM28535.1, 211 aa)
  3-dehydroquinate = 3-dehydroshikimate + H2O
- AroE, Shikimate 5-dehydrogenase (COG0169; EC 1.1.1.25): Igag_1734 (ADM28531.1, 266 aa)
  shikimate + NADP(+) = 3-dehydroshikimate + NADPH + H(+)
- AroK2, Archaeal shikimate kinase (COG1685; EC 2.7.1.71): Igag_1736 (ADM28533.1, 268 aa)
  shikimate + ATP = 3-phosphoshikimate + ADP + H(+)
- AroA, 5-enolpyruvylshikimate-3-phosphate synthase (COG0128; EC 2.5.1.19): Igag_1737 (ADM28534.1, 411 aa)
  3-phosphoshikimate + phosphoenolpyruvate = 5-O-(1-carboxyvinyl)-3-phosphoshikimate + phosphate
- AroC, Chorismate synthase (COG0082; EC 4.2.3.5): Igag_1735 (ADM28532.1, 390 aa)
  5-O-(1-carboxyvinyl)-3-phosphoshikimate = chorismate + phosphate
- PheA, Chorismate mutase (COG1605; EC 5.4.99.5): Igag_1731 (ADM28528.1, 350 aa)
  chorismate = prephenate
- PheA2, Prephenate dehydratase (COG0077; EC 4.2.1.51): Igag_0343 (ADM27189.1, 358 aa)
  prephenate + H(+) = 3-phenylpyruvate + CO2 + H2O
- TyrA, Prephenate dehydrogenase (COG0287; EC 1.3.1.12): Igag_1731 (ADM28528.1, 350 aa)
  prephenate + NAD(+) = 3-(4-hydroxyphenyl)pyruvate + CO2 + NADH
- TrpE, Anthranilate/para-aminobenzoate synthases component I (COG0147): Igag_1720 (ADM28517.1, 417 aa)
- PabA, Anthranilate/para-aminobenzoate synthase component II (glutamine amidotransferase) (COG0512): Igag_1721 (ADM28518.1, 194 aa)
- TrpD, Anthranilate phosphoribosyltransferase glycosyltransferase domain (COG0547; EC 2.4.2.18): Igag_1718 (ADM28515.1, 346 aa)
  N-(5-phospho-beta-D-ribosyl)anthranilate + diphosphate = 5-phospho-alpha-D-ribose 1-diphosphate + anthranilate
- TrpF, Phosphoribosylanthranilate isomerase (COG0135; EC 5.3.1.24): Igag_1719 (ADM28516.1, 198 aa)
  N-(5-phospho-beta-D-ribosyl)anthranilate = 1-(2-carboxyphenylamino)-1-deoxy-D-ribulose 5-phosphate
- TrpC, Indole-3-glycerol phosphate synthase (COG0134; EC 4.1.1.48): Igag_1722 (ADM28519.1, 247 aa)
  1-(2-carboxyphenylamino)-1-deoxy-D-ribulose 5-phosphate + H(+) = (1S,2R)-1-C-(indol-3-yl)glycerol 3-phosphate + CO2 + H2O
- TrpA, Tryptophan synthase alpha chain (COG0159; EC 4.2.1.20): Igag_1717 (ADM28514.1, 243 aa)
  (1S,2R)-1-C-(indol-3-yl)glycerol 3-phosphate + L-serine = D-glyceraldehyde 3-phosphate + L-tryptophan + H2O
- TrpB2, Predicted alternative tryptophan synthase beta-subunit (paralog of TrpB) (COG1350; EC 4.2.1.20): Igag_1712 (ADM28509.1, 452 aa), Igag_1716 (ADM28513.1, 443 aa)
  (1S,2R)-1-C-(indol-3-yl)glycerol 3-phosphate + L-serine = D-glyceraldehyde 3-phosphate + L-tryptophan + H2O
Not found in this genome: AroG1 (COG0722), AroG2 (COG3200), AroQ (COG0757), AroK (COG0703), AroH (COG4401), TrpB (COG0133)
